Pathway: One carbon pool by folate - Amycolatopsis sp. YIM 10
KEGG pathway amyy00670
Organism: Amycolatopsis sp. YIM 10 (Prokaryotes > Bacteria > Actinomycetota > Amycolatopsis)
The steps and any description are KEGG's general ones. This genome's genes are matched to them by orthology.
Class: Metabolism > Metabolism of cofactors and vitamins

[C1-unit interconversion, prokaryotes (module M00140, partly present)]
1) Tetrahydrofolate <=> 5,10-Methylenetetrahydrofolate. 5,10-Methylenetetrahydrofolate + Glycine + H2O <=> Tetrahydrofolate + L-Serine (R00945, EC 2.1.2.1). Catalysed by glycine hydroxymethyltransferase: glyA2 (YIM_10605), glyA1 (YIM_02555), glyA4 (YIM_25600), glyA3 (YIM_20505).
2) 5,10-Methylenetetrahydrofolate <=> 5,10-Methenyltetrahydrofolate. 5,10-Methylenetetrahydrofolate + NADP+ <=> 5,10-Methenyltetrahydrofolate + NADPH (R01220, EC 1.5.1.5). Catalysed by methylenetetrahydrofolate dehydrogenase (NADP+) / methenyltetrahydrofolate cyclohydrolase: folD (YIM_43520).
3) 5,10-Methenyltetrahydrofolate <=> 10-Formyltetrahydrofolate. 5,10-Methenyltetrahydrofolate + H2O <=> 10-Formyltetrahydrofolate + H+ (R01655, EC 3.5.4.9). Catalysed by methylenetetrahydrofolate dehydrogenase (NADP+) / methenyltetrahydrofolate cyclohydrolase: folD.
4) 10-Formyltetrahydrofolate <=> Tetrahydrofolate. Reaction R00943. No gene is listed for this step.

[Further reactions]
- 5-Methyltetrahydrofolate <=> Tetrahydrofolate. 5-Methyltetrahydrofolate + L-Homocysteine <=> Tetrahydrofolate + L-Methionine (R00946, EC 2.1.1.13). Catalysed by 5-methyltetrahydrofolate--homocysteine methyltransferase: metH1 (YIM_27390), metH2 (YIM_36155).
- Tetrahydrofolate <=> 5,10-Methylenetetrahydrofolate. [Protein]-S8-aminomethyldihydrolipoyllysine + Tetrahydrofolate <=> Dihydrolipoylprotein + 5,10-Methylenetetrahydrofolate + Ammonia (R04125, EC 2.1.2.10). Catalysed by glycine cleavage system T protein (aminomethyltransferase): gcvT1 (YIM_10595).
- 5,10-Methylenetetrahydrofolate <=> Dihydrofolate. dUMP + 5,10-Methylenetetrahydrofolate <=> Dihydrofolate + dTMP (R02101, EC 2.1.1.45). Catalysed by thymidylate synthase: thyA (YIM_33865).
- Dihydrofolate <=> Tetrahydrofolate. Tetrahydrofolate + NAD+ <=> Dihydrofolate + NADH + H+ (R00936, EC 1.5.1.3). Catalysed by dihydrofolate reductase: folA2 (YIM_33860).
- Dihydrofolate <=> Tetrahydrofolate. Tetrahydrofolate + NADP+ <=> Dihydrofolate + NADPH + H+ (R00939, EC 1.5.1.3). Catalysed by dihydrofolate reductase: folA2.
- 5,10-Methylenetetrahydrofolate <=> Tetrahydrofolate. 5,10-Methylenetetrahydrofolate + dUMP + NADPH + H+ <=> Tetrahydrofolate + dTMP + NADP+ (R06613, EC 2.1.1.148). Catalysed by thymidylate synthase (FAD): thyX (YIM_35845).
- 5,10-Methylenetetrahydrofolate => 5-Methyltetrahydrofolate. 5-Methyltetrahydrofolate + NAD+ <=> 5,10-Methylenetetrahydrofolate + NADH + H+ (R07168, EC 1.5.1.54). Catalysed by methylenetetrahydrofolate reductase (NADH): metF1 (YIM_13005), metF2 (YIM_36160).
- 5,10-Methenyltetrahydrofolate => Folinic acid. Folinic acid <=> 5,10-Methenyltetrahydrofolate + H2O (R02300, EC 2.1.2.10). Catalysed by glycine cleavage system T protein (aminomethyltransferase): gcvT1.
- Folinic acid => 5,10-Methenyltetrahydrofolate. ATP + Folinic acid + H+ <=> ADP + Orthophosphate + 5,10-Methenyltetrahydrofolate (R02301, EC 6.3.3.2). Catalysed by 5-formyltetrahydrofolate cyclo-ligase: YIM_04440, YIM_32285.
- 5,10-Methenyltetrahydrofolate => Tetrahydrofolate. 5'-Phosphoribosylglycinamide + 5,10-Methenyltetrahydrofolate + H2O <=> 5'-Phosphoribosyl-N-formylglycinamide + Tetrahydrofolate (R04326, EC 2.1.2.2). Catalysed by phosphoribosylglycinamide formyltransferase 1: purN (YIM_43600).
- 10-Formyltetrahydrofolate => Tetrahydrofolate. 10-Formyltetrahydrofolate + H2O <=> Formate + Tetrahydrofolate (R00944, EC 3.5.1.10). Catalysed by formyltetrahydrofolate deformylase: purU2 (YIM_45500), purU1 (YIM_25560).
- 10-Formyltetrahydrofolate => Tetrahydrofolate. L-Methionyl-tRNA + 10-Formyltetrahydrofolate <=> Tetrahydrofolate + N-Formylmethionyl-tRNA (R03940, EC 2.1.2.9). Catalysed by methionyl-tRNA formyltransferase: arnA (YIM_40225), fmt (YIM_17900).
- 10-Formyltetrahydrofolate <=> Tetrahydrofolate. 10-Formyltetrahydrofolate + 5'-Phosphoribosylglycinamide <=> Tetrahydrofolate + 5'-Phosphoribosyl-N-formylglycinamide (R04325, EC 2.1.2.2). Catalysed by phosphoribosylglycinamide formyltransferase 1: purN.
- 10-Formyltetrahydrofolate <=> Tetrahydrofolate. 10-Formyltetrahydrofolate + 1-(5'-Phosphoribosyl)-5-amino-4-imidazolecarboxamide <=> Tetrahydrofolate + 1-(5'-Phosphoribosyl)-5-formamido-4-imidazolecarboxamide (R04560, EC 2.1.2.3). Catalysed by phosphoribosylaminoimidazolecarboxamide formyltransferase / IMP cyclohydrolase: purH (YIM_43595).
- Folate => Tetrahydrofolate. Tetrahydrofolate + 2 NAD+ <=> Folate + 2 NADH + 2 H+ (R00937, EC 1.5.1.3). Catalysed by dihydrofolate reductase: folA2.
- Folate => Tetrahydrofolate. Tetrahydrofolate + 2 NADP+ <=> Folate + 2 NADPH + 2 H+ (R00940, EC 1.5.1.3). Catalysed by dihydrofolate reductase: folA2.
- Folate <=> Dihydrofolate. Dihydrofolate + NAD+ <=> Folate + NADH + H+ (R02235, EC 1.5.1.3). Catalysed by dihydrofolate reductase: folA2.
- Folate <=> Dihydrofolate. Dihydrofolate + NADP+ <=> Folate + NADPH + H+ (R02236, EC 1.5.1.3). Catalysed by dihydrofolate reductase: folA2.

[Modules complete in this genome]
- Tetrahydrofolate biosynthesis, GTP => THF (M00126)
- Methionine degradation (M00035)
- Betaine biosynthesis, choline => betaine (M00555)
- Glycine cleavage system (M00621)
